KDO(2)-lipid A biosynthesis in Vibrio aquimaris

Class: Glycolipid biosynthesis. Proteins placed by automatic annotation (unreviewed entries).

Sub-pathway: KDO(2)-lipid A from CMP-3-deoxy-D-manno-octulosonate and lipid IV(A)
Step 3 of 4: Kdo2-lipid IVA acyltransferase (EC 2.3.1.241). Genes: htrB (FIV01_00705, A0A5P9CH11)
  an alpha-Kdo-(2->4)-alpha-Kdo-(2->6)-lipid IVA + a fatty acyl-[ACP] = an alpha-Kdo-(2->4)-alpha-Kdo-(2->6)-(acyl)-lipid IVA + holo-[ACP] [RHEA:69396]
Step 4 of 4: acyl-Kdo2-lipid IVA acyltransferase (EC 2.3.1.243). Genes: msbB (FIV01_00700, A0A5P9CFK8)
  an alpha-Kdo-(2->4)-alpha-Kdo-(2->6)-(acyl)-lipid IVA + a fatty acyl-[ACP] = an alpha-Kdo-(2->4)-alpha-Kdo-(2->6)-lipid A + holo-[ACP] [RHEA:69400]

Not placed at a step:
Other members. Genes: acpP2 (FIV01_09860, A0A5P9CMC3)
